# Histidine metabolism - Magnolia sinica
KEGG pathway msin00340
Organism: Magnolia sinica (Eukaryotes > Plants > other Core angiosperms > Magnolia family)
The steps and any description are KEGG's general ones. This genome's genes are matched to them by orthology.
Class: Metabolism > Amino acid metabolism

## Histidine biosynthesis, PRPP => histidine (module M00026, complete in this genome)
1) 5-Phospho-alpha-D-ribose 1-diphosphate <=> 1-(5-Phospho-D-ribosyl)-ATP. 1-(5-Phospho-D-ribosyl)-ATP + Diphosphate <=> ATP + 5-Phospho-alpha-D-ribose 1-diphosphate (R01071, EC 2.4.2.17). Catalysed by ATP phosphoribosyltransferase: 131243150, 131233574.
2) 1-(5-Phospho-D-ribosyl)-ATP => Phosphoribosyl-AMP. 1-(5-Phospho-D-ribosyl)-ATP + H2O <=> Phosphoribosyl-AMP + Diphosphate (R04035, EC 3.6.1.31). Catalysed by phosphoribosyl-AMP cyclohydrolase / phosphoribosyl-ATP pyrophosphohydrolase: 131239275.
3) Phosphoribosyl-AMP => 5-(5-Phospho-D-ribosylaminoformimino)-1-(5-phosphoribosyl)-imidazole-4-carboxamide. Phosphoribosyl-AMP + H2O <=> 5-(5-Phospho-D-ribosylaminoformimino)-1-(5-phosphoribosyl)-imidazole-4-carboxamide (R04037, EC 3.5.4.19). Catalysed by phosphoribosyl-AMP cyclohydrolase / phosphoribosyl-ATP pyrophosphohydrolase: 131239275.
4) 5-(5-Phospho-D-ribosylaminoformimino)-1-(5-phosphoribosyl)-imidazole-4-carboxamide <=> N-(5'-Phospho-D-1'-ribulosylformimino)-5-amino-1-(5''-phospho-D-ribosyl)-4-imidazolecarboxamide (R04640, EC 5.3.1.16). Catalysed by phosphoribosylformimino-5-aminoimidazole carboxamide ribotide isomerase: 131234907.
5) N-(5'-Phospho-D-1'-ribulosylformimino)-5-amino-1-(5''-phospho-D-ribosyl)-4-imidazolecarboxamide => D-erythro-1-(Imidazol-4-yl)glycerol 3-phosphate. N-(5'-Phospho-D-1'-ribulosylformimino)-5-amino-1-(5''-phospho-D-ribosyl)-4-imidazolecarboxamide + L-Glutamine <=> D-erythro-1-(Imidazol-4-yl)glycerol 3-phosphate + 1-(5'-Phosphoribosyl)-5-amino-4-imidazolecarboxamide + L-Glutamate (R04558, EC 4.3.2.10). Catalysed by imidazole glycerol-phosphate synthase: 131240471.
6) D-erythro-1-(Imidazol-4-yl)glycerol 3-phosphate => 3-(Imidazol-4-yl)-2-oxopropyl phosphate. D-erythro-1-(Imidazol-4-yl)glycerol 3-phosphate <=> 3-(Imidazol-4-yl)-2-oxopropyl phosphate + H2O (R03457, EC 4.2.1.19). Catalysed by imidazoleglycerol-phosphate dehydratase: 131245373.
7) 3-(Imidazol-4-yl)-2-oxopropyl phosphate <=> L-Histidinol phosphate. L-Histidinol phosphate + 2-Oxoglutarate <=> 3-(Imidazol-4-yl)-2-oxopropyl phosphate + L-Glutamate (R03243, EC 2.6.1.9). Catalysed by histidinol-phosphate aminotransferase: 131234788.
8) L-Histidinol phosphate => L-Histidinol. L-Histidinol phosphate + H2O <=> L-Histidinol + Orthophosphate (R03013, EC 3.1.3.15). Catalysed by inositol-phosphate phosphatase / L-galactose 1-phosphate phosphatase / histidinol-phosphatase: 131237920.
9) L-Histidinol => L-Histidinal. L-Histidinol + NAD+ <=> L-Histidinal + NADH + H+ (R03012, EC 1.1.1.23). Catalysed by histidinol dehydrogenase: 131249438, 131249818, 131230786.
10) L-Histidinal => L-Histidine. L-Histidinal + H2O + NAD+ <=> L-Histidine + NADH + H+ (R01163, EC 1.1.1.23). Catalysed by histidinol dehydrogenase: 131249438, 131249818, 131230786.

## Further reactions
* Imidazole-4-acetaldehyde => Imidazole-4-acetate. Imidazole-4-acetaldehyde + NAD+ + H2O <=> Imidazole-4-acetate + NADH + H+ (R04065, EC 1.2.1.3). Catalysed by aldehyde dehydrogenase (NAD+): 131236621, 131251183, 131251188, 131224303, 131253442, 131255566, 131255571, 131227701, 131257948; aldehyde dehydrogenase family 7 member A1: 131251734.
* Carnosine => beta-Alanyl-N(pi)-methyl-L-histidine. S-Adenosyl-L-methionine + Carnosine <=> S-Adenosyl-L-homocysteine + beta-Alanyl-N(pi)-methyl-L-histidine (R02144, EC 2.1.1.22). Catalysed by carnosine N-methyltransferase: 131220871.

## Modules complete in this genome
* Histidine biosynthesis, PRPP => histidine (M00026)
